CTP biosynthesis via salvage pathway in Drosophila willistoni

Class: Pyrimidine metabolism. Proteins placed by automatic annotation (unreviewed entries).

Sub-pathway: CTP from cytidine
Step 1 of 3: uridine/cytidine kinase (EC 2.7.1.48). Genes: Dwil\GK21883 (Dwil_GK21883, B4MQJ0), Dwil\GK22830 (Dwil_GK22830, B4NF37)
  uridine + ATP = UMP + ADP + H(+) [RHEA:16825]
  cytidine + ATP = CMP + ADP + H(+) [RHEA:24674]
